A KEGG organism pathway
Organism: Dickeya chrysanthemi (Prokaryotes > Bacteria > Enterobacteria > Dickeya)
The steps and any description are KEGG's general ones. This genome's genes are matched to them by orthology.

[Reactions]
L-Tyrosine <=> 3-(4-Hydroxyphenyl)pyruvate. L-Tyrosine + 2-Oxoglutarate <=> 3-(4-Hydroxyphenyl)pyruvate + L-Glutamate (R00734, EC 2.6.1.1, 2.6.1.57, 2.6.1.9). Catalysed by aspartate aminotransferase: Dd1591_2591; aspartate aminotransferase: Dd1591_1664; histidinol-phosphate aminotransferase: Dd1591_2331; aromatic-amino-acid transaminase: Dd1591_0702.
3-(4-Hydroxyphenyl)pyruvate => Homogentisate. 3-(4-Hydroxyphenyl)pyruvate + Oxygen <=> Homogentisate + CO2 (R02521, EC 1.13.11.27). Catalysed by 4-hydroxyphenylpyruvate dioxygenase: Dd1591_4234.
4-Hydroxyphenylacetate => 3,4-Dihydroxyphenylacetate. 4-Hydroxyphenylacetate + Oxygen + NADH + H+ <=> 3,4-Dihydroxyphenylacetate + NAD+ + H2O (R02698, EC 1.14.14.9). Catalysed by 4-hydroxyphenylacetate 3-monooxygenase: Dd1591_0652.
Succinate semialdehyde => Succinate. Succinate semialdehyde + NAD+ + H2O <=> Succinate + NADH + H+ (R00713, EC 1.2.1.16). Catalysed by succinate-semialdehyde dehydrogenase / glutarate-semialdehyde dehydrogenase: Dd1591_1868.
Succinate semialdehyde => Succinate. Succinate semialdehyde + NADP+ + H2O <=> Succinate + NADPH + H+ (R00714, EC 1.2.1.16, 1.2.1.79). Catalysed by succinate-semialdehyde dehydrogenase / glutarate-semialdehyde dehydrogenase: Dd1591_1868.
3-Hydroxyphenylacetate => 3,4-Dihydroxyphenylacetate. 3-Hydroxyphenylacetate + Oxygen + NADH + H+ <=> 3,4-Dihydroxyphenylacetate + NAD+ + H2O (R03299, EC 1.14.14.9). Catalysed by 4-hydroxyphenylacetate 3-monooxygenase: Dd1591_0652.
(R)-3-(4-Hydroxyphenyl)lactate <=> 3-(4-Hydroxyphenyl)pyruvate. (R)-3-(4-Hydroxyphenyl)lactate + NAD+ <=> 3-(4-Hydroxyphenyl)pyruvate + NADH + H+ (R03337, EC 1.1.1.237). Catalysed by hydroxycarboxylate dehydrogenase B: Dd1591_1632.
(R)-3-(4-Hydroxyphenyl)lactate <=> 3-(4-Hydroxyphenyl)pyruvate. (R)-3-(4-Hydroxyphenyl)lactate + NADP+ <=> 3-(4-Hydroxyphenyl)pyruvate + NADPH + H+ (R03339, EC 1.1.1.237). Catalysed by hydroxycarboxylate dehydrogenase B: Dd1591_1632.
3,4-Dihydroxyphenylethyleneglycol <=> 3,4-Dihydroxymandelaldehyde. 3,4-Dihydroxyphenylethyleneglycol + NAD+ <=> 3,4-Dihydroxymandelaldehyde + NADH + H+ (R04880, EC 1.1.1.1). Catalysed by S-(hydroxymethyl)glutathione dehydrogenase / alcohol dehydrogenase: Dd1591_2411; acetaldehyde dehydrogenase / alcohol dehydrogenase: Dd1591_2197; alcohol dehydrogenase: Dd1591_1857.

[Compounds on the reference map, across all species]
Pyruvate; Succinate; L-Tyrosine; Fumarate; Phenol; Acetoacetate; Succinate semialdehyde; 3,4-Dihydroxy-L-phenylalanine; Tyramine; Hydroquinone; Homogentisate; L-Noradrenaline; 2,5-Dihydroxybenzoate; 4-Hydroxyphenylacetate; L-Adrenaline; 4-Coumarate; Dopaquinone; 4-Maleylacetoacetate; 3,5-Diiodo-L-tyrosine; 4-Fumarylacetoacetate; 3,4-Dihydroxyphenylacetate; 3-(4-Hydroxyphenyl)pyruvate; Maleic acid; L-Dopachrome; Thyroxine; Rosmarinate; Maleylpyruvate; N-Methyltyramine; Triiodothyronine; 3-Fumarylpyruvate; 3-Iodo-L-tyrosine; 2-Oxohept-3-enedioate; 4-Chlorophenylacetate; Dopamine; 4-Hydroxyphenylacetaldehyde; (R)-3-(4-Hydroxyphenyl)lactate; 3,4-Dihydroxyphenylacetaldehyde; 3-(3,4-Dihydroxyphenyl)pyruvate; 5-Carboxy-2-oxohept-3-enedioate; 5,6-Dihydroxyindole-2-carboxylate; 5-Carboxymethyl-2-hydroxymuconate; 3-Amino-3-(4-hydroxyphenyl)propanoate; 2-Hydroxy-5-carboxymethylmuconate semialdehyde; 4-(L-Alanin-3-yl)-2-hydroxy-cis,cis-muconate 6-semialdehyde; 5-(L-Alanin-3-yl)-2-hydroxy-cis,cis-muconate 6-semialdehyde; 4-Hydroxyphenylacetyl-CoA; 2-Hydroxy-3-(4-hydroxyphenyl)propenoate; 3,4-Dihydroxyphenylethyleneglycol; 3,4-Dihydroxymandelaldehyde; 5,6-Dihydroxyindole; Indole-5,6-quinone; 3,4-Dihydroxymandelate; 3-Methoxy-4-hydroxyphenylacetaldehyde; Homovanillate; 3-Methoxy-4-hydroxyphenylglycolaldehyde; 3-Methoxy-4-hydroxymandelate; Gentisate aldehyde; 3-Methoxytyramine; L-Metanephrine; L-Normetanephrine; 3-Hydroxyphenylacetate; 3-Methoxy-4-hydroxyphenylethyleneglycol; 4-Hydroxyphenylacetylglutamic acid; p-Hydroxyphenylacetylglycine; 2-Hydroxyhepta-2,4-dienedioate; 2-Carboxy-2,3-dihydro-5,6-dihydroxyindole; 4-Hydroxyphenylethanol; Salidroside; Stizolobate; Stizolobinate; Hordenine; 2,4-Dihydroxyhept-2-enedioate; 3,4-Dihydroxyphenylpropanoate; Cysteinyldopa; Phaeomelanin; Eumelanin; 5,6-Indolequinone-2-carboxylic acid; (R)-3-(3,4-Dihydroxyphenyl)lactate

Name of this pathway: Tyrosine metabolism - Dickeya chrysanthemi
KEGG pathway dze00350
Class: Metabolism > Amino acid metabolism

[Related pathways]
Citrate cycle (TCA cycle); Phenylalanine metabolism; Phenylalanine, tyrosine and tryptophan biosynthesis; Pyruvate metabolism; Butanoate metabolism
